Receptor: CD160
Organism: Sus scrofa

Ligands in cell-cell communication lists:
1. SLA-3: listed by ConnectomeDB2025; inferred from the human pair; PMID 12486241, 16809620